Organism: Glycine max
Source: MapMan bin assignment (MapMan store resource 533)

Genes assigned to this bin (2):
- LOC100820232 (30S ribosomal protein S5)
- LOC100787105 (30S ribosomal protein S5)

MapMan bin: Protein biosynthesis > organelle machinery > plastidial ribosome biogenesis > small ribosomal subunit proteome > component uS5c
Identifier: 17.6.2.3.5
Parent bin: Protein biosynthesis > organelle machinery > plastidial ribosome biogenesis > small ribosomal subunit proteome
